Thiamine diphosphate biosynthesis in Acinetobacter qingfengensis

Class: Cofactor biosynthesis. Proteins placed by automatic annotation (unreviewed entries).

Sub-pathway: 4-methyl-5-(2-phosphoethyl)-thiazole from 5-(2-hydroxyethyl)-4-methylthiazole
Step 1 of 1: hydroxyethylthiazole kinase (EC 2.7.1.50). Genes: thiM (BJI46_02745, A0A1E7R9D8)
  5-(2-hydroxyethyl)-4-methylthiazole + ATP = 4-methyl-5-(2-phosphooxyethyl)-thiazole + ADP + H(+) [RHEA:24212]

Sub-pathway: thiamine phosphate from 4-amino-2-methyl-5-diphosphomethylpyrimidine and 4-methyl-5-(2-phosphoethyl)-thiazole
Step 1 of 1: thiamine phosphate synthase (EC 2.5.1.3). Genes: thiE (BJI46_13070, A0A1E7R760)
  2-(2-carboxy-4-methylthiazol-5-yl)ethyl phosphate + 4-amino-2-methyl-5-(diphosphooxymethyl)pyrimidine + 2 H(+) = thiamine phosphate + CO2 + diphosphate [RHEA:47848]
  4-methyl-5-(2-phosphooxyethyl)-thiazole + 4-amino-2-methyl-5-(diphosphooxymethyl)pyrimidine + H(+) = thiamine phosphate + diphosphate [RHEA:22328]
  2-[(2R,5Z)-2-carboxy-4-methylthiazol-5(2H)-ylidene]ethyl phosphate + 4-amino-2-methyl-5-(diphosphooxymethyl)pyrimidine + 2 H(+) = thiamine phosphate + CO2 + diphosphate [RHEA:47844]

Sub-pathway: thiamine diphosphate from thiamine phosphate
Step 1 of 1: thiamine-phosphate kinase (EC 2.7.4.16). Genes: thiL (BJI46_03370, A0A1E7R534)
  thiamine phosphate + ATP = thiamine diphosphate + ADP [RHEA:15913]

Not placed at a step:
Member: phosphomethylpyrimidine synthase (EC 4.1.99.17). Genes: thiC (BJI46_03395, A0A1E7R4Z0)
  5-amino-1-(5-phospho-beta-D-ribosyl)imidazole + S-adenosyl-L-methionine = 4-amino-2-methyl-5-(phosphooxymethyl)pyrimidine + CO + 5'-deoxyadenosine + formate + L-methionine + 3 H(+) [RHEA:24840]
Member: thiazole synthase (EC 2.8.1.10). Genes: thiG (BJI46_09960, A0A1E7RDJ5)
  [ThiS sulfur-carrier protein]-C-terminal-Gly-aminoethanethioate + 2-iminoacetate + 1-deoxy-D-xylulose 5-phosphate = [ThiS sulfur-carrier protein]-C-terminal Gly-Gly + 2-[(2R,5Z)-2-carboxy-4-methylthiazol-5(2H)-ylidene]ethyl phosphate + 2 H2O + H(+) [RHEA:26297]
Other members. Genes: BJI46_10755 (A0A1E7RCJ4)
